MapMan bin: 8 > 1 > 2 > 1 > 2
Species: Solanum tuberosum
Database: MapMan bin assignment (Mercator4 v7, UniTato)
Identifier: 8.1.2.1.2
Parent bin: 8 > 1 > 2 > 1

Genes assigned to this bin (1):
- Soltu.DM.01G028960
